Pentose phosphate pathway in Brassica napus

Class: Carbohydrate degradation. Proteins placed by automatic annotation (unreviewed entries).

Sub-pathway: D-ribose 5-phosphate from D-ribulose 5-phosphate (non-oxidative stage)
Step 1 of 1: ribose-5-phosphate isomerase (EC 5.3.1.6). Genes: BnaC02g20560D (GSBRNA2T00031088001, A0A078F966), BnaA06g35020D (GSBRNA2T00001903001, A0A078FZC2), BnaA01g33410D (GSBRNA2T00015288001, A0A078G3Q8), BnaC01g39900D (GSBRNA2T00044553001, A0A078GZL3), BnaC02g33880D (GSBRNA2T00063921001, A0A078HG91), BnaA02g27010D (GSBRNA2T00069585001, A0A078HRC0), BnaC05g47040D (GSBRNA2T00073878001, A0A078HTJ5), BnaAnng10100D (GSBRNA2T00092225001, A0A078IGB3), BnaC07g18020D (GSBRNA2T00093164001, A0A078IHR4), BnaAnng10640D (GSBRNA2T00097444001, A0A078ILE3)
  aldehydo-D-ribose 5-phosphate = D-ribulose 5-phosphate [RHEA:14657]

Sub-pathway: D-glyceraldehyde 3-phosphate and beta-D-fructose 6-phosphate from D-ribose 5-phosphate and D-xylulose 5-phosphate (non-oxidative stage)
Step 2 of 3: transaldolase (EC 2.2.1.2). Genes: BnaC09g43670D (GSBRNA2T00031506001, A0A078F9V9), BnaA08g02750D (GSBRNA2T00091086001, A0A078FUI0)
  D-sedoheptulose 7-phosphate + D-glyceraldehyde 3-phosphate = D-erythrose 4-phosphate + beta-D-fructose 6-phosphate [RHEA:17053]

Sub-pathway: D-ribulose 5-phosphate from D-glucose 6-phosphate (oxidative stage)
Step 1 of 3: glucose-6-phosphate dehydrogenase (NADP(+)) (EC 1.1.1.49); glucose-6-phosphate dehydrogenase [NAD(P)(+)] (EC 1.1.1.363). Genes: BnaC06g13190D (GSBRNA2T00049904001, A0A078FEM0), BnaA06g32220D (GSBRNA2T00078126001, A0A078FKM9), BnaA07g08970D (GSBRNA2T00089953001, A0A078FRF3), BnaA09g01980D (GSBRNA2T00009894001, A0A078G5Z3), BnaA08g26430D (GSBRNA2T00047174001, A0A078H2L6), BnaCnng06870D (GSBRNA2T00051559001, A0A078H5U4), BnaA08g31100D (GSBRNA2T00056717001, A0A078JGZ8), BnaCnng48180D (GSBRNA2T00047980001, A0A078JJZ9), BnaAnng27690D (GSBRNA2T00075963001, A0A078JM48), BnaA08g30000D (GSBRNA2T00083522001, A0A078JUI8)
  D-glucose 6-phosphate + NADP(+) = 6-phospho-D-glucono-1,5-lactone + NADPH + H(+) [RHEA:15841]
Step 2 of 3: 6-phosphogluconolactonase (EC 3.1.1.31). Genes: BnaA09g04900D (GSBRNA2T00009600001, A0A078G4C0), BnaA09g46150D (GSBRNA2T00035545001, A0A078GN96), BnaAnng18330D (GSBRNA2T00037638001, A0A078JB30), BnaA06g39290D (GSBRNA2T00055560001, A0A078JIY0), BnaA06g39300D (GSBRNA2T00055561001, A0A078JJR0), BnaC07g49660D (GSBRNA2T00052057001, A0A078JJU5), BnaC07g49670D (GSBRNA2T00052058001, A0A078JL39), BnaA06g39320D (GSBRNA2T00055563001, A0A078JMU0)
  6-phospho-D-glucono-1,5-lactone + H2O = 6-phospho-D-gluconate + H(+) [RHEA:12556]
Step 3 of 3: phosphogluconate dehydrogenase (NADP(+)-dependent, decarboxylating) (EC 1.1.1.44). Genes: BnaC09g11930D (GSBRNA2T00032829001, A0A078GLU9), BnaA04g11280D (GSBRNA2T00068501001, A0A078HMH2), BnaCnng11100D (GSBRNA2T00080169001, A0A078I347)
  6-phospho-D-gluconate + NADP(+) = D-ribulose 5-phosphate + CO2 + NADPH [RHEA:10116]

Not placed at a step:
Other members. Genes: BnaC05g09650D (GSBRNA2T00044601001, A0A078GUB1), BnaA09g11470D (GSBRNA2T00056471001, A0A078H786), BnaA01g33010D (GSBRNA2T00057249001, A0A078HB53), BnaC05g10030D (GSBRNA2T00062013001, A0A078HF30), BnaC05g48310D (GSBRNA2T00076266001, A0A078I290), BnaA05g33580D (GSBRNA2T00022306001, A0A078IYZ4)
